EMBL GEMs Halobacillus mangrovi KTB 131: Pyruvate metabolism
Organism: Halobacillus mangrovi KTB 131
11 reactions and 12 genes.
The model file names no subsystems; reactions are grouped by the subsystem or pathway that their identifiers have in BiGG, VMH, KEGG or MetaCyc, so a group may be only a fragment of its pathway.

1. Acetate kinase (ACKr), EC 2.7.2.15
   Acetate + ATP <-> Acetyl phosphate + ADP  (cytosol)
   Genes: WP_085029273.1

2. Phosphotransacetylase (PTAr), EC 2.3.1.8
   Acetyl-CoA + Phosphate <-> Acetyl phosphate + Coenzyme A  (cytosol)
   Genes: WP_085028133.1

3. Acetyl-CoA synthetase (ACS), EC 6.2.1.1
   Acetate + ATP + Coenzyme A -> Acetyl-CoA + AMP + Diphosphate  (cytosol)
   Genes: WP_085027074.1 or WP_085029832.1 or (WP_085027074.1 and WP_085030816.1)

4. Acetaldehyde dehydrogenase (acetylating) (ACALD), EC 1.2.1.10
   Acetaldehyde + Coenzyme A + Nicotinamide adenine dinucleotide <-> Acetyl-CoA + H+ + Nicotinamide adenine dinucleotide - reduced  (cytosol)
   Genes: WP_085028728.1 or WP_085031228.1

5. Acetaldehyde dehydrogenase (ADHEr)
   Acetyl-CoA + 2 H+ + 2 Nicotinamide adenine dinucleotide - reduced -> Coenzyme A + Ethanol + 2 Nicotinamide adenine dinucleotide  (cytosol)
   Genes: WP_085028728.1

6. Alcohol dehydrogenase (ethanol) (ALCD2x), EC 1.1.1.71
   Ethanol + Nicotinamide adenine dinucleotide <-> Acetaldehyde + H+ + Nicotinamide adenine dinucleotide - reduced  (cytosol)
   Genes: WP_085028728.1 or WP_085031025.1 or WP_085031026.1

7. Alcohol dehydrogenase  reverse rxn  acetaldehyde   ethanol (ALCD2ir), EC 1.1.1.71
   Acetaldehyde + H+ + Nicotinamide adenine dinucleotide - reduced -> Ethanol + Nicotinamide adenine dinucleotide  (cytosol)
   Genes: WP_085028728.1 or WP_085031025.1 or WP_085031026.1

8. Aldose reductase (acetol) (ALR3)
   Acetol + H+ + Nicotinamide adenine dinucleotide phosphate - reduced -> (S)-Propane-1,2-diol + Nicotinamide adenine dinucleotide phosphate  (cytosol)

9. Lactate racemase (LacR), EC 5.1.2.1
   L-Lactate <-> D-Lactate  (cytosol)
   Genes: WP_085031136.1

10. Oxaloacetate decarboxylase (OAADC), EC 4.1.1.3
   H+ + Oxaloacetate -> CO2 + Pyruvate  (cytosol)
   Genes: WP_085031246.1

11. Pyruvate formate lyase (PFL), EC 2.3.1.54
   Coenzyme A + Pyruvate -> Acetyl-CoA + Formate  (cytosol)
   Genes: WP_085031226.1

Genes: WP_085028728.1, WP_085031228.1, WP_085029273.1, WP_085027074.1, WP_085029832.1, WP_085030816.1, WP_085031025.1, WP_085031026.1, WP_085031136.1, WP_085031246.1, WP_085031226.1, WP_085028133.1